Pyridoxine 5'-phosphate biosynthesis in Crypturellus undulatus

Class: Cofactor biosynthesis. Proteins placed by automatic annotation (unreviewed entries).

Sub-pathway: pyridoxine 5'-phosphate from D-erythrose 4-phosphate
Step 3 of 5: phosphoserine transaminase (EC 2.6.1.52). Genes: Psat1 (CRYUND_R06846, A0A7K4M4Y0)
  O-phospho-L-serine + 2-oxoglutarate = 3-phosphooxypyruvate + L-glutamate [RHEA:14329]
